Pro-survival signaling of neuroprotectin D1
Organism: Bos taurus. WikiPathways WP5182.
This pathway was inferred from Homo sapiens pathway WP5182.gpml (WP5182_r138239) with a 85.0% conversion rate.
Classified as: Alzheimer's disease; Parkinson's disease; retinal pigment epithelial cell; neurodegenerative pathway

Uncompensated oxidative stress triggers neuroprotectin D1 to inhibit caspase activity via the intrinsic mitochondrial pathway and via the stimulation of BIRC3 leading to pro-survival stimuli. By inhibiting the formation of the Bax/Bcl-xL complex in the mitochondrial membrane, NPD1 decreases the release of Cytochrome c leading to a lower pro-apoptotic activity. Furthermore, NPD1 inhibits the internalization of death-inducing signaling complex (DISC) which is involved in the initiation of apoptosis, thereby promoting survival of the cell. The neuroprotective effect of NPD1 therefore contributes to the management of diseases like Alzheimer's disease, stroke, age-related macular degeneration, traumatic brain injury, Parkinson's disease and other neurodegenerations.

Interactions (the order is not curated; it follows the arrows of the diagram):
1. TNFRSF1A:TRAF2:TRADD:TNF:RIPK1 complex -> Procaspase-8:RIPK3:TNFRSF1A:TRAF2:TRADD:TNF:RIPK1 complex (inhibited by BIRC3; dashed line)
2. Procaspase-8:RIPK3:TNFRSF1A:TRAF2:TRADD:TNF:RIPK1 complex stimulates FADD:TRADD:TRAF2:RIPK1:RIPK3 {P} complex
3. Procaspase-8:RIPK3:TNFRSF1A:TRAF2:TRADD:TNF:RIPK1 complex stimulates CASP8
4. FADD:TRADD:TRAF2:RIPK1:RIPK3 {P} complex stimulates [Necroptosis]
5. CASP8 stimulates (CASP3, CASP7)
6. (CASP3, CASP7) stimulates [Apoptosis]
7. Uncompensated oxidative stress stimulates NPD1
8. NPD1 stimulates BIRC3
9. NPD1 stimulates PPP2CB
10. BIRC3 -| (CASP3, CASP7)
11. PPP2CB -| BCL2L1 {P}
12. BCL2L1 {P} => BCL2L1
13. BCL2L1 binds BCL2L1:BAX complex
14. TRAF2 modifies RIPK3 {P}
15. Procaspase-8 cleaves CASP8 (In the DISC complex, the inactive Procaspase-8 is cleaved into the active compound Caspase-8)
16. BAX binds BCL2L1:BAX complex
17. mitochondria -> CYCS (inhibited by [Neuroprotection pathway])
18. CYCS stimulates CASP9
19. CASP9 stimulates Apoptososome
20. Apoptososome stimulates [Apoptosis]

Genes and proteins (16): PPP2CB, TNFRSF1A, BCL2L1, BIRC3, CASP9, RIPK3, CYCS, TRAF2, CASP3, FADD, CASP8, CASP7, TRADD, BAX, TNF, RIPK1

Metabolites: NPD1

Linked pathways: Apoptosis; Necroptosis; Neuroprotection pathway
Diagram labels: Retinal pigment epithelial cell; Legend; Protein; Internalization; Metabolite; Pathway; Stimulation; Conversion; Phosphorylates; Binding; Ser-62; Cleavage; Inhibition; Modification; Releases
Notes on components:
- BCL2L1: "Bcl-xL" originally
- CASP9: "Caspase-9" originally
- CYCS: "Cytochrome c" originally
- BCL2L1 {P}: "Bcl-xL" originally
- CASP3: "Caspase-3" originally
- CASP8: "Caspase-8" originally
References:
- Asatryan A et al. (2017) Molecular mechanisms of signaling via the docosanoid neuroprotectin D1 for cellular homeostasis and neuroprotection. J Biol Chem. PMID 28615451